Organism: Camarhynchus parvulus. Proteins placed by automatic annotation (unreviewed entries).

Other members. Genes: ENSCPVG00000009851.2 (A0A8C3MZN3)

Pathway: malonyl-CoA biosynthesis (lipid metabolism) in Camarhynchus parvulus.
